Cell wall organisation > hemicellulose
Lonicera japonica, MapMan bin assignment (PLAZA 5.0)

Identifier: 21.2
Parent bin: Cell wall organisation
Child terms with annotated genes: Cell wall organisation > hemicellulose > xyloglucan (31); Cell wall organisation > hemicellulose > xylan (39); Cell wall organisation > hemicellulose > heteromannan (24); Cell wall organisation > hemicellulose > arabinogalactan (15)

Cell wall organisation > hemicellulose > xyloglucan (31):
Lj7C747T9, Lj1A95T45, Lj2A1011T29, Lj5P108T30, Lj9A466T79, Lj4A751T48, Lj6P676T16, Lj1A208T40, Lj6A814T107, Lj2A120T44, Lj4P252T15, Lju41C32T2, Lj5C108T8, Lj8C229G14, Lj5C215G13, Lj1C74T15, Lj8A35T80, Lj7A84T38, Lj6P801T34, Lj1P986T10, Lj5C108G6, Lj7A80T14, Lj2P1142T56, Lj5A215G58, Lj6A759T77,
Lj9P467T35, Lj5C215T12, Lj7C409T17, Lj6C814G17, Lj4A76T65, Lj2P1142T38

Cell wall organisation > hemicellulose > xylan (39):
- Lj4C749T1
- Lj4C45T3
- Lj4P132T30
- Lj8A65T45
- Lj2A310T43
- Lj2P1201T33
- Lj3C834G9
- Lj7A365G40
- Lj9A488T60
- Lj2C68T7
- Lj1A1183T68
- Lj2C72T11
- Lj6P799T17
- Lj4A155G86
- Lj4A849G55
- Lj7A81T14
- Lju41C28T11
- Lj7A75T29
- Lj2A68T59
- Lj2A68G59
- Lj2A1011T27
- Lj1C21T5
- Lj2A108G34
- Lj5C535T7
- Lj3C947T8
- Lj4A691T77
- Lj4A782T83
- Lj9P297T19
- Lj1C958T4
- Lj4A81T71
- Lj1A833G57
- Lj5P270T59
- Lj8A588G22
- Lj6P765T11
- Lj1A961T76
- Lj9C33T6
- Lj4A55T43
- Lj1A961T77
- Lj5A86T70

Cell wall organisation > hemicellulose > heteromannan (24):
- Lj1A21T73
- Lj1C721T2
- Lj2A128T37
- Lj2A230T64
- Lj2A995T22
- Lj2C27T11
- Lj2C58T5
- Lj3C887T8
- Lj3C986T7
- Lj4A163T75
- Lj4A204T69
- Lj4A36T69
- Lj5A170T101
- Lj5A24T53
- Lj6C615T18
- Lj7A109T44
- Lj7C418T4
- Lj8A111T53
- Lj8A314T32
- Lj8A317T44
- Lj8C210G14
- Lj9A541T93
- Lj9A591G84
- Lju41C28T20

Cell wall organisation > hemicellulose > arabinogalactan (15):
Lj1A233T8 Lj1A242T18 Lj1A765G34 Lj1C832T2 Lj2A96T69 Lj2C153G10 Lj2C618T7 Lj3C1058T7 Lj4A163G75 Lj7C306G6 Lj8A170G73 Lj8C540G2 Lj8C546G3 Lj9C694T3 Lju41A28G111
